Chromatin organisation > DNA methylation > ROS1-mediated DNA demethylation > methylcytosine-specific DNA glycosylase (ROS1)
Olea europaea, MapMan bin assignment (PLAZA 5.0)

Identifier: 12.5.3.1
Parent bin: Chromatin organisation > DNA methylation > ROS1-mediated DNA demethylation

Genes assigned to this bin (7):
- Oeu026559.4
- Oeu027978.3
- Oeu032421.3
- Oeu040540.1
- Oeu040537.2
- Oeu059852.1
- Oeu050180.1
